Protein biosynthesis > organelle machinery > plastidial ribosome > large ribosomal subunit proteome > component psPSRP5
Trifolium pratense, MapMan bin assignment (PLAZA 5.0)

Identifier: 17.7.2.1.32
Parent bin: Protein biosynthesis > organelle machinery > plastidial ribosome > large ribosomal subunit proteome

Genes assigned to this bin (1):
- TPR.G27972
